Protein biosynthesis > ribosome biogenesis > small ribosomal subunit (SSU) > SSU proteome > component RPS18
Oryza sativa Kitaake, MapMan bin assignment (PLAZA 5.0)

Identifier: 17.1.3.1.20
Parent bin: Protein biosynthesis > ribosome biogenesis > small ribosomal subunit (SSU) > SSU proteome

Genes assigned to this bin (2):
- OsKitaake03g372600
- OsKitaake07g049100
